Organism: Helicobacter fennelliae MRY12-0050. Proteins placed by automatic annotation (unreviewed entries).

Sub-pathway: L-isoleucine from 2-oxobutanoate
Step 1 of 4: acetolactate synthase (EC 2.2.1.6). Genes: HFN_0878 (T1DWH4), HFN_0877 (T1DWR4)
  2 pyruvate + H(+) = (2S)-2-acetolactate + CO2 [RHEA:25249]
Step 2 of 4: ketol-acid reductoisomerase (NADP(+)) (EC 1.1.1.86); ketol-acid reductoisomerase [NAD(P)(+)] (EC 1.1.1.383). Genes: ilvC (HFN_1922, T1CNG3)
  (2R)-2,3-dihydroxy-3-methylbutanoate + NADP(+) = (2S)-2-acetolactate + NADPH + H(+) [RHEA:22068]
  (2R,3R)-2,3-dihydroxy-3-methylpentanoate + NADP(+) = (S)-2-ethyl-2-hydroxy-3-oxobutanoate + NADPH + H(+) [RHEA:13493]
Step 3 of 4: dihydroxy-acid dehydratase (EC 4.2.1.9). Genes: ilvD (HFN_0770, T1D027)
  (2R,3R)-2,3-dihydroxy-3-methylpentanoate = (S)-3-methyl-2-oxopentanoate + H2O [RHEA:27694]
  (2R)-2,3-dihydroxy-3-methylbutanoate = 3-methyl-2-oxobutanoate + H2O [RHEA:24809]
Step 4 of 4: branched-chain-amino-acid transaminase (EC 2.6.1.42). Genes: ilvE (HFN_1239, T1D1A8)
  L-leucine + 2-oxoglutarate = 4-methyl-2-oxopentanoate + L-glutamate [RHEA:18321]
  L-valine + 2-oxoglutarate = 3-methyl-2-oxobutanoate + L-glutamate [RHEA:24813]
  L-isoleucine + 2-oxoglutarate = (S)-3-methyl-2-oxopentanoate + L-glutamate [RHEA:24801]

Pathway: L-isoleucine biosynthesis (amino-acid biosynthesis) in Helicobacter fennelliae MRY12-0050.
